L-cysteine biosynthesis in Mandrillus leucophaeus

Class: Amino-acid biosynthesis. Proteins placed by automatic annotation (unreviewed entries).

Sub-pathway: L-cysteine from L-homocysteine and L-serine
Step 1 of 2: cystathionine beta-synthase (EC 4.2.1.22). Genes: ENSMLEG00000041980.1 (A0A2K6A6P9)
  L-homocysteine + L-serine = L,L-cystathionine + H2O [RHEA:10112]
Step 2 of 2: cystathionine gamma-lyase (EC 4.4.1.1); homocysteine desulfhydrase (EC 4.4.1.2). Genes: ENSMLEG00000035170.1 (A0A2K5Z2A5)
  L,L-cystathionine + H2O = 2-oxobutanoate + L-cysteine + NH4(+) [RHEA:14005]
  L-homoserine = 2-oxobutanoate + NH4(+) [RHEA:24923]
  L-homocysteine + H2O = 2-oxobutanoate + hydrogen sulfide + NH4(+) + H(+) [RHEA:14501]
  L-cysteine + H2O = hydrogen sulfide + pyruvate + NH4(+) + H(+) [RHEA:24931]
  L-selenocystathionine + H2O = L-selenocysteine + 2-oxobutanoate + NH4(+) [RHEA:31151]
Step 2 of 2: cystathionine gamma-lyase (EC 4.4.1.1); homocysteine desulfhydrase (EC 4.4.1.2). Genes: ENSMLEG00000035170.1 (A0A2K5Z288)
  L,L-cystathionine + H2O = 2-oxobutanoate + L-cysteine + NH4(+) [RHEA:14005]
  L-homoserine = 2-oxobutanoate + NH4(+) [RHEA:24923]
  L-cysteine + H2O = hydrogen sulfide + pyruvate + NH4(+) + H(+) [RHEA:24931]
  L-homocysteine + H2O = 2-oxobutanoate + hydrogen sulfide + NH4(+) + H(+) [RHEA:14501]
  L-selenocystathionine + H2O = L-selenocysteine + 2-oxobutanoate + NH4(+) [RHEA:31151]
Step 2 of 2: cystathionine gamma-lyase (EC 4.4.1.1); homocysteine desulfhydrase (EC 4.4.1.2). Genes: ENSMLEG00000035170.1 (A0A2K5Z2B5)
  L,L-cystathionine + H2O = 2-oxobutanoate + L-cysteine + NH4(+) [RHEA:14005]
  L-cysteine + H2O = hydrogen sulfide + pyruvate + NH4(+) + H(+) [RHEA:24931]
  L-homocysteine + H2O = 2-oxobutanoate + hydrogen sulfide + NH4(+) + H(+) [RHEA:14501]
  L-homoserine = 2-oxobutanoate + NH4(+) [RHEA:24923]
  L-selenocystathionine + H2O = L-selenocysteine + 2-oxobutanoate + NH4(+) [RHEA:31151]
